Oxidoreductases: acting on the CH-OH group of donors (EC 1.1) in the metabolic network rhea_MYCBP of Mycobacterium bovis (strain BCG / Pasteur 1173P2)

- 3-isopropylmalate dehydrogenase: NADH + CO2 + 4-methyl-2-oxopentanoate <=> NAD(+) + (2R,3S)-3-isopropylmalate [generic compartment 1]. Genes: BCG_3016c. EC 1.1.1.85
- ketol-acid reductoisomerase (NADP(+)): (2R,3R)-2,3-dihydroxy-3-methylpentanoate + NADP(+) <=> NADPH + H(+) + (S)-2-ethyl-2-hydroxy-3-oxobutanoate [generic compartment 1]. Genes: BCG_3023c. EC 1.1.1.86
- 1-deoxy-D-xylulose-5-phosphate reductoisomerase: NADP(+) + 2-C-methyl-D-erythritol 4-phosphate <=> NADPH + H(+) + 1-deoxy-D-xylulose 5-phosphate [generic compartment 1]. Genes: BCG_2892c. EC 1.1.1.267
- malate dehydrogenase (quinone): (S)-malate + a quinone <=> oxaloacetate + a quinol [generic compartment 1]. Genes: BCG_2872c. EC 1.1.5.4
- ketol-acid reductoisomerase (NADP(+)): (2S)-2-acetolactate + NADPH + H(+) <=> NADP(+) + (2R)-2,3-dihydroxy-3-methylbutanoate [generic compartment 1]. Genes: BCG_3023c. EC 1.1.1.86
- (S)-malate dehydrogenase (NAD(+), oxaloacetate-forming): NADH + H(+) + oxaloacetate <=> (S)-malate + NAD(+) [generic compartment 1]. Genes: BCG_1300. EC 1.1.1.37
